# Protein export - Roseibium porphyridii
KEGG pathway rpop03060
Organism: Roseibium porphyridii (Prokaryotes > Bacteria > Alphaproteobacteria > Roseibium)
Projected from a reference pathway through KEGG orthologs, so not all of it need apply to this organism.
Class: Genetic Information Processing > Folding, sorting and degradation

The protein export is the active transport of proteins from the cytoplasm to the exterior of the cell, or to the periplasmic compartment in Gram-negative bacteria. The sec dependent pathway is the general protein export system that transports newly synthesized proteins into or across the cell membrane. The translocation channel is formed from a conserved trimeric membrane protein complex, called the Sec61/SecY complex. The twin-arginine translocation (Tat) pathway is another protein transport system that transports folded proteins in bacteria, archaea, and chloroplasts. Many Tat systems comprise three functionally different membrane proteins, TatA, TatB, and TatC, but TatA and TatE seem to have overlapping functions, with TatA having by far the more important role.

Genes:
  secY (K1718_13635): preprotein translocase subunit SecY [K03076]
  secE (K1718_13465): preprotein translocase subunit SecE [K03073]
  secG (K1718_14700): preprotein translocase subunit SecG [K03075]
  secD (K1718_15725): protein translocase subunit SecD [K03072]
  secF (K1718_15720): protein translocase subunit SecF [K03074]
  yajC (K1718_15730): preprotein translocase subunit YajC [K03210]
  yidC (K1718_23835): membrane protein insertase YidC [K03217]
  secA (K1718_04220): preprotein translocase subunit SecA [K03070; EC 7.4.2.8]
  secB (K1718_01510): protein-export chaperone SecB [K03071]
  ffh (K1718_02355): signal recognition particle protein [K03106; EC 3.6.5.4]
  ffs (K1718_26805): signal recognition particle sRNA small type [K01983]
  ftsY (K1718_03145): signal recognition particle-docking protein FtsY [K03110]
  K1718_15770: twin-arginine translocase TatA/TatE family subunit [K03116]
  tatB (K1718_15765): Sec-independent protein translocase protein TatB [K03117]
  tatC (K1718_15760): twin-arginine translocase subunit TatC [K03118]
  lepB (K1718_18890): signal peptidase I [K03100; EC 3.4.21.89]
  lepB (K1718_18910): signal peptidase I [K03100; EC 3.4.21.89]
  lspA (K1718_22955): signal peptidase II [K03101; EC 3.4.23.36]
